A KEGG organism pathway
Organism: Hymenobacter sedentarius (Prokaryotes > Bacteria > Bacteroidota > Hymenobacter)
The steps and any description are KEGG's general ones. This genome's genes are matched to them by orthology.

## Reaction sequence 1 (genes listed for only part of it)
(1) Acetyl-CoA + Oxaloacetate <=> Citrate. Citrate + CoA <=> Acetyl-CoA + H2O + Oxaloacetate (R00351, EC 2.3.3.1). Catalysed by citrate synthase: gltA (AUC43_13975).
(2) Citrate <=> cis-Aconitate. Citrate <=> cis-Aconitate + H2O (R01325, EC 4.2.1.3). Catalysed by aconitate hydratase: AUC43_18045.
(3) cis-Aconitate <=> Isocitrate. Isocitrate <=> cis-Aconitate + H2O (R01900, EC 4.2.1.3). Catalysed by aconitate hydratase: AUC43_18045.
(4) Isocitrate => Glyoxylate. Reaction R00479. No gene is listed for this step.
(5) Acetyl-CoA + Glyoxylate => (S)-Malate. Reaction R00472 or R00473 then R10612. No gene is listed for this step.
(6) (S)-Malate <=> Oxaloacetate. (S)-Malate + NAD+ <=> Oxaloacetate + NADH + H+ (R00342, EC 1.1.1.37). Catalysed by malate dehydrogenase: AUC43_19515.

## Reaction sequence 2
(1) Propanoyl-CoA => (S)-Methylmalonyl-CoA. ATP + Propanoyl-CoA + HCO3- <=> ADP + Orthophosphate + (S)-Methylmalonyl-CoA (R01859, EC 6.4.1.3). Catalysed by propionyl-CoA carboxylase beta subunit: AUC43_19315.
(2) (S)-Methylmalonyl-CoA => (R)-Methylmalonyl-CoA. (R)-Methylmalonyl-CoA <=> (S)-Methylmalonyl-CoA (R02765, EC 5.1.99.1). Catalysed by methylmalonyl-CoA/ethylmalonyl-CoA epimerase: AUC43_16895.
(3) (R)-Methylmalonyl-CoA <=> Succinyl-CoA (R00833, EC 5.4.99.2). Catalysed by methylmalonyl-CoA mutase: AUC43_10190, AUC43_10195.

## Further reactions
- Acetyl-CoA => Acetoacetyl-CoA. 2 Acetyl-CoA <=> CoA + Acetoacetyl-CoA (R00238, EC 2.3.1.9). Catalysed by acetyl-CoA C-acetyltransferase: AUC43_13105.
- (2S)-Ethylmalonyl-CoA <=> (2R)-Ethylmalonyl-CoA (R09979, EC 5.1.99.1). Catalysed by methylmalonyl-CoA/ethylmalonyl-CoA epimerase: AUC43_16895.
- 2-Phosphoglycolate => Glycolate. 2-Phosphoglycolate + H2O <=> Glycolate + Orthophosphate (R01334, EC 3.1.3.18). Catalysed by phosphoglycolate phosphatase: AUC43_03185.
- Hydrogen peroxide => Oxygen. 2 Hydrogen peroxide <=> Oxygen + 2 H2O (R00009, EC 1.11.1.6). Catalysed by catalase: AUC43_07105.
- Glycine => L-Serine. 5,10-Methylenetetrahydrofolate + Glycine + H2O <=> Tetrahydrofolate + L-Serine (R00945, EC 2.1.2.1). Catalysed by glycine hydroxymethyltransferase: glyA (AUC43_05095).
- Glycine => Ammonia. Glycine + Tetrahydrofolate + NAD+ <=> 5,10-Methylenetetrahydrofolate + Ammonia + CO2 + NADH + H+ (R01221, EC 1.4.1.27). Catalysed by glycine cleavage system P protein (glycine dehydrogenase): AUC43_06255; dihydrolipoyl dehydrogenase: AUC43_08475, AUC43_16495; glycine cleavage system T protein (aminomethyltransferase): AUC43_10380; glycine cleavage system H protein: AUC43_05340.
- L-Glutamate => L-Glutamine. ATP + L-Glutamate + Ammonia <=> ADP + Orthophosphate + L-Glutamine (R00253, EC 6.3.1.2). Catalysed by glutamine synthetase: AUC43_14945.
- D-Glycerate => 2-Phospho-D-glycerate. D-Glycerate + ATP <=> 2-Phospho-D-glycerate + ADP (R08572, EC 2.7.1.165). Catalysed by glycerate 2-kinase: AUC43_06945.
- Acetate => Acetyl-CoA. ATP + Acetate + CoA <=> AMP + Diphosphate + Acetyl-CoA (R00235, EC 6.2.1.1). Catalysed by acetyl-CoA synthetase: AUC43_14745.
- 4-Hydroxy-2-oxoglutarate <=> Pyruvate + Glyoxylate (R00470, EC 4.1.3.42). Catalysed by 2-dehydro-3-deoxyphosphogluconate aldolase / (4S)-4-hydroxy-2-oxoglutarate aldolase: AUC43_00475, AUC43_01910.
- N-Formylderivatives => Formate. 10-Formyltetrahydrofolate + H2O <=> Formate + Tetrahydrofolate (R00944, EC 3.5.1.10). Catalysed by formyltetrahydrofolate deformylase: AUC43_13170.
- meso-Tartaric acid <=> 2-Hydroxy-3-oxosuccinate. meso-Tartaric acid + NAD+ <=> 2-Hydroxy-3-oxosuccinate + NADH + H+ (R02545, EC 1.1.1.93). Catalysed by tartrate dehydrogenase/decarboxylase / D-malate dehydrogenase: AUC43_06940.
- (R,R)-Tartaric acid <=> 2-Hydroxy-3-oxosuccinate. (R,R)-Tartaric acid + NAD+ <=> 2-Hydroxy-3-oxosuccinate + NADH + H+ (R06180, EC 1.1.1.93). Catalysed by tartrate dehydrogenase/decarboxylase / D-malate dehydrogenase: AUC43_06940.

## Compounds on the reference map, across all species
Oxygen; CO2; Ammonia; Pyruvate; Acetyl-CoA; L-Glutamate; 2-Oxoglutarate; Hydrogen peroxide; Acetate; Oxaloacetate; Glycine; Succinate; Glyoxylate; Formate; L-Glutamine; L-Serine; Succinyl-CoA; Propanoyl-CoA; Glycerone phosphate; Butanoyl-CoA; (S)-Malate; Citrate; Glycolate; Hydroxypyruvate; 3-Phospho-D-glycerate; Oxalate; D-Glycerate; Glycolaldehyde; Isocitrate; Oxalyl-CoA; Acetoacetyl-CoA; cis-Aconitate; meso-Tartaric acid; 2-Phospho-D-glycerate; (S)-Methylmalonyl-CoA; Formyl-CoA; Crotonoyl-CoA; Pentanoyl-CoA; (R,R)-Tartaric acid; Dihydroxyfumarate; 2-Phosphoglycolate; 4-Hydroxy-2-oxoglutarate; 2-Hydroxy-3-oxopropanoate; D-Ribulose 1,5-bisphosphate; (R)-Methylmalonyl-CoA; Ethylene glycol; Mesaconate; 3-Ethylmalate; 3-Oxalomalate; 3-Propylmalate; Formyl phosphate; 2-Hydroxy-3-oxoadipate; 2-Hydroxy-3-oxosuccinate; trans-2,3-Epoxysuccinate; (R)-3-Hydroxybutanoyl-CoA; L-threo-3-Methylaspartate; L-Malyl-CoA; L-erythro-3-Methylmalyl-CoA; 2-Methylfumaryl-CoA; N-Formylderivatives; (2S)-Ethylmalonyl-CoA; (2S)-Methylsuccinyl-CoA; (2R)-Ethylmalonyl-CoA; D-Ribulose 1-phosphate

The pathway described above: Glyoxylate and dicarboxylate metabolism - Hymenobacter sedentarius
KEGG pathway hyg00630
Class: Metabolism > Carbohydrate metabolism

## Modules complete in this genome
- Glycine cleavage system (M00621)

## Related pathways
- Glycolysis / Gluconeogenesis; Citrate cycle (TCA cycle); Pentose phosphate pathway; Ascorbate and aldarate metabolism; Fatty acid degradation; Purine metabolism; Alanine, aspartate and glutamate metabolism; Glycine, serine and threonine metabolism; Pyruvate metabolism; Carbon fixation by Calvin cycle; Vitamin B6 metabolism; Nitrogen metabolism
